Organism: Chenopodium quinoa
Source: MapMan bin assignment (PLAZA 5.0)

Genes assigned to this bin (2):
- LOC110684856 (imidazoleglycerol-phosphate dehydratase)
- LOC110713323 (imidazoleglycerol-phosphate dehydratase-like)

MapMan bin: Amino acid metabolism > biosynthesis > glutamate family > histidine > imidazoleglycerol-phosphate dehydratase
Identifier: 4.1.1.2.6
Parent bin: Amino acid metabolism > biosynthesis > glutamate family > histidine
